Organism: Homo sapiens
Evidence: text mining, prediction, high-throughput screens or automatic expansion of pathway diagrams; not curated as such by hand

Text-mined or predicted regulation:
CSNK1A1 (Casein kinase I isoform alpha) acts on [this gene product] [NetworKIN; PMID 17570479]
CSNK2A2 (Casein kinase II subunit alpha') acts on [this gene product] [NetworKIN; PMID 17570479]
CEBPG (CCAAT/enhancer-binding protein gamma) induces transcription of [this gene product] [ExTRI; PMID 7491114, 7629103]
MYC (Myc proto-oncogene protein) induces transcription of [this gene product] [ExTRI; PMID 1508191, 17512931]
NFKB1 (Nuclear factor NF-kappa-B p105 subunit) induces transcription of [this gene product] [ExTRI, GEREDB, RegNetwork, TRED, DoRothEA confidence D; PMID 10834938, 14976147]
BCL6 (B-cell lymphoma 6 protein) represses transcription of [this gene product] [GEREDB; PMID 12944904]
DDIT3 (DNA damage-inducible transcript 3 protein) induces transcription of [this gene product] [ExTRI, GEREDB; PMID 12082616]
DDIT3 (DDIT3 upstream open reading frame protein) induces transcription of [this gene product] [ExTRI, GEREDB; PMID 12082616]
ESR1 (Estrogen receptor) represses transcription of [this gene product] [GEREDB; PMID 11682624]
ESR2 (Estrogen receptor beta) represses transcription of [this gene product] [GEREDB; PMID 11682624]
FOS (Protein c-Fos) induces transcription of [this gene product] [ExTRI; PMID 9195960]
HNF4A (Hepatocyte nuclear factor 4-alpha) induces transcription of [this gene product] [ExTRI, PAZAR, DoRothEA confidence D; PMID 16584384]
ID4 (DNA-binding protein inhibitor ID-4) induces transcription of [this gene product] [ExTRI; PMID 14633621]
NCOA1 (Nuclear receptor coactivator 1) induces transcription of [this gene product] [ExTRI; PMID 12954634]
NR0B2 (Nuclear receptor subfamily 0 group B member 2) induces transcription of [this gene product] [ExTRI; PMID 12060651]
NRG1 (Pro-neuregulin-1, membrane-bound isoform) induces transcription of [this gene product] [ExTRI; PMID 15534001]
POU2F2 (POU domain, class 2, transcription factor 2) induces transcription of [this gene product] [GEREDB; PMID 17285328]
PPARA (Peroxisome proliferator-activated receptor alpha) represses transcription of [this gene product] [GEREDB; PMID 12869640]
PPARG (Peroxisome proliferator-activated receptor gamma) represses transcription of [this gene product] [GEREDB; PMID 12869640]
STAT6 (Signal transducer and activator of transcription 6) induces transcription of [this gene product] [ExTRI; PMID 9199300]
TP53 (Cellular tumor antigen p53) induces transcription of [this gene product] [ExTRI; PMID 9806359]
TP63 (Tumor protein 63) induces transcription of [this gene product] [ExTRI; PMID 22777354]
ZNF335 (Zinc finger protein 335) induces transcription of [this gene product] [ExTRI; PMID 12522100]
Transcription factors without a cited paper, each regulates transcription of [this gene product]: ETS1 [RegNetwork, TRED, DoRothEA confidence D]

Target: CSN2
Identifier: P05814
Protein name: Beta-casein